Nitrogen metabolism - Solea solea (common sole)
KEGG pathway ssoe00910
Organism: Solea solea (common sole) (Eukaryotes > Animals > Fishes > other Teleostei)
Derived from the reference map by orthology, which does not show that the pathway is active here.
Class: Metabolism > Energy metabolism

## Reactions
Ammonia => Carbamoyl phosphate. 2 ATP + Ammonia + CO2 + H2O <=> 2 ADP + Orthophosphate + Carbamoyl phosphate (R00149, EC 6.3.4.16). Catalysed by carbamoyl-phosphate synthase (ammonia): cps1 (131455283).
Ammonia => L-Glutamine. ATP + L-Glutamate + Ammonia <=> ADP + Orthophosphate + L-Glutamine (R00253, EC 6.3.1.2). Catalysed by glutamine synthetase: 131445979, 131465990, 131467661, 131469912.
L-Glutamate <=> Ammonia. L-Glutamate + NAD+ + H2O <=> 2-Oxoglutarate + Ammonia + NADH + H+ (R00243, EC 1.4.1.3). Catalysed by glutamate dehydrogenase (NAD(P)+): glud1b (131448219), 131473629.
L-Glutamate <=> Ammonia. L-Glutamate + NADP+ + H2O <=> 2-Oxoglutarate + Ammonia + NADPH + H+ (R00248, EC 1.4.1.3). Catalysed by glutamate dehydrogenase (NAD(P)+): glud1b, 131473629.
CO2 => HCO3-. HCO3- + H+ <=> CO2 + H2O (R10092, EC 4.2.1.1). Catalysed by carbonic anhydrase: car15 (131445902), ca7 (131459777), ca8 (131460209), ca6 (131468453), ca12 (131469468), ca5a (131470013), ca14 (131470858); carbonic anhydrase 2: 131468418, cahz (131472924); carbonic anhydrase 4: 131448077, 131448088, 131448621, 131448623, ca4c (131458193), ca4a (131459027), ca4b (131462097).
